EMBL GEMs Chloracidobacterium thermophilum B: Threonine and Lysine Metabolism
Organism: Chloracidobacterium thermophilum B
9 reactions and 9 genes.
The model file names no subsystems; reactions are grouped by the subsystem or pathway that their identifiers have in BiGG, VMH, KEGG or MetaCyc, so a group may be only a fragment of its pathway.

- L-Aspartate + ATP ⇌ 4-Phospho-L-aspartate + ADP in the cytosol. Aspartate kinase (EC 2.7.2.4), encoded by WP_014100325.1 or WP_081464901.1.
- L-Allo-threonine + NADP+ ⇌ L-2-Amino-3-oxobutanoate + H+ + NADPH in the cytosol. L-allo-threonine dehydrogenase (EC 1.1.1.381), encoded by WP_014098893.1 or WP_014101260.1.
- LL-2,6-Diaminoheptanedioate ⇌ Meso-2,6-Diaminoheptanedioate in the cytosol. Diaminopimelate epimerase (EC 5.1.1.7), encoded by WP_081464633.1.
- Meso-2,6-Diaminoheptanedioate + H+ → CO2 + L-Lysine in the cytosol. Diaminopimelate decarboxylase (EC 4.1.1.20), encoded by WP_014099632.1.
- L-Homoserine + NADP+ ⇌ L-Aspartate 4-semialdehyde + H+ + NADPH in the cytosol. Homoserine dehydrogenase (NADPH) (EC 1.1.1.3), encoded by WP_014100427.1.
- L-Aspartate 4-semialdehyde + Pyruvate → 2,3-Dihydrodipicolinate + H+ + 2 H2O in the cytosol. Dihydrodipicolinate synthase, no gene assigned.
- 2,3-Dihydrodipicolinate + H+ + NADPH → NADP+ + 2,3,4,5-Tetrahydrodipicolinate in the cytosol. Dihydrodipicolinate reductase (NADPH) (EC 1.3.1.26), no gene assigned.
- ATP + L-Homoserine → ADP + H+ + O-Phospho-L-homoserine in the cytosol. Homoserine kinase (EC 2.7.1.39), encoded by WP_014100673.1.
- H2O + O-Phospho-L-homoserine → Phosphate + L-Threonine in the cytosol. Threonine synthase (EC 4.2.3.1), encoded by WP_014098969.1.

Genes: WP_014100325.1, WP_081464901.1, WP_014098893.1, WP_014101260.1, WP_014099632.1, WP_081464633.1, WP_014100427.1, WP_014100673.1, WP_014098969.1